A KEGG organism pathway
Organism: Limnobacter thiooxidans (Prokaryotes > Bacteria > Betaproteobacteria > Limnobacter)
The steps and any description are KEGG's general ones. This genome's genes are matched to them by orthology.

## Reaction sequence 1 (genes listed for only part of it)
1) L-Leucine <=> 4-Methyl-2-oxopentanoate. L-Leucine + 2-Oxoglutarate <=> 4-Methyl-2-oxopentanoate + L-Glutamate (R01090, EC 2.6.1.42). Catalysed by branched-chain amino acid aminotransferase: RGQ30_26950.
2) 4-Methyl-2-oxopentanoate + Enzyme N6-(lipoyl)lysine => [Dihydrolipoyllysine-residue (2-methylpropanoyl)transferase] S-(3-methylbutanoyl)dihydrolipoyllysine. Reaction R07601 then R07602. No gene is listed for this step.
3) [Dihydrolipoyllysine-residue (2-methylpropanoyl)transferase] S-(3-methylbutanoyl)dihydrolipoyllysine => 3-Methylbutanoyl-CoA + Enzyme N6-(dihydrolipoyl)lysine. Reaction R04097. No gene is listed for this step.
4) Enzyme N6-(dihydrolipoyl)lysine => Enzyme N6-(lipoyl)lysine. Enzyme N6-(dihydrolipoyl)lysine + NAD+ <=> Enzyme N6-(lipoyl)lysine + NADH + H+ (R07618, EC 1.8.1.4). Catalysed by dihydrolipoyl dehydrogenase: lpdA_1 (RGQ30_13490), lpdA_2 (RGQ30_18640).
5) From the product of step 3: 3-Methylbutanoyl-CoA => 3-Methylcrotonyl-CoA. 3-Methylbutanoyl-CoA + FAD <=> 3-Methylcrotonyl-CoA + FADH2 (R04095, EC 1.3.8.4, 1.3.8.7). Catalysed by acyl-CoA dehydrogenase: RGQ30_29980, RGQ30_30310, RGQ30_22070, RGQ30_23610; isovaleryl-CoA dehydrogenase: RGQ30_01440.
6) 3-Methylcrotonyl-CoA => 3-Methylglutaconyl-CoA. ATP + 3-Methylcrotonyl-CoA + HCO3- <=> ADP + Orthophosphate + 3-Methylglutaconyl-CoA (R04138, EC 6.4.1.4). Catalysed by 3-methylcrotonyl-CoA carboxylase alpha subunit: RGQ30_01580; 3-methylcrotonyl-CoA carboxylase beta subunit: RGQ30_01560.
7) 3-Methylglutaconyl-CoA <=> (S)-3-Hydroxy-3-methylglutaryl-CoA. (S)-3-Hydroxy-3-methylglutaryl-CoA <=> 3-Methylglutaconyl-CoA + H2O (R02085, EC 4.2.1.18). Catalysed by methylglutaconyl-CoA hydratase: RGQ30_01570.
8) (S)-3-Hydroxy-3-methylglutaryl-CoA => Acetoacetate. (S)-3-Hydroxy-3-methylglutaryl-CoA <=> Acetyl-CoA + Acetoacetate (R01360, EC 4.1.3.4). Catalysed by hydroxymethylglutaryl-CoA lyase: RGQ30_01590.

## Further reactions
  (S)-2-Methylbutanoyl-CoA => 2-Methylbut-2-enoyl-CoA. (S)-2-Methylbutanoyl-CoA + Acceptor <=> 2-Methylbut-2-enoyl-CoA + Reduced acceptor (R03172, EC 1.3.8.7). Catalysed by acyl-CoA dehydrogenase: RGQ30_29980, RGQ30_30310, RGQ30_22070, RGQ30_23610.
  2-Methylbut-2-enoyl-CoA => (2S,3S)-3-Hydroxy-2-methylbutanoyl-CoA. (2S,3S)-3-Hydroxy-2-methylbutanoyl-CoA <=> 2-Methylbut-2-enoyl-CoA + H2O (R04204, EC 4.2.1.17). Catalysed by enoyl-CoA hydratase: RGQ30_04600, RGQ30_13930; 3-hydroxyacyl-CoA dehydrogenase / enoyl-CoA hydratase / 3-hydroxybutyryl-CoA epimerase: RGQ30_03970.
  (2S,3S)-3-Hydroxy-2-methylbutanoyl-CoA <=> 2-Methylacetoacetyl-CoA. (2S,3S)-3-Hydroxy-2-methylbutanoyl-CoA + NAD+ <=> 2-Methylacetoacetyl-CoA + NADH + H+ (R04203, EC 1.1.1.35). Catalysed by 3-hydroxyacyl-CoA dehydrogenase / enoyl-CoA hydratase / 3-hydroxybutyryl-CoA epimerase: RGQ30_03970.
  2-Methylacetoacetyl-CoA => Propanoyl-CoA + Acetyl-CoA. Propanoyl-CoA + Acetyl-CoA <=> CoA + 2-Methylacetoacetyl-CoA (R00927, EC 2.3.1.16). Catalysed by acetyl-CoA acyltransferase: RGQ30_27230, RGQ30_22050.
  Acetyl-CoA <=> Acetoacetyl-CoA. 2 Acetyl-CoA <=> CoA + Acetoacetyl-CoA (R00238, EC 2.3.1.16, 2.3.1.9). Catalysed by acetyl-CoA C-acetyltransferase: RGQ30_03960, RGQ30_09130, RGQ30_17220, RGQ30_18490, RGQ30_18530; acetyl-CoA acyltransferase: RGQ30_27230, RGQ30_22050.
  2-Methylpropanoyl-CoA => 2-Methylprop-2-enoyl-CoA. 2-Methylpropanoyl-CoA + Acceptor <=> 2-Methylprop-2-enoyl-CoA + Reduced acceptor (R02661, EC 1.3.8.7). Catalysed by acyl-CoA dehydrogenase: RGQ30_29980, RGQ30_30310, RGQ30_22070, RGQ30_23610.
  2-Methylprop-2-enoyl-CoA => (S)-3-Hydroxyisobutyryl-CoA. 2-Methylprop-2-enoyl-CoA + H2O <=> (S)-3-Hydroxyisobutyryl-CoA (R04224, EC 4.2.1.17). Catalysed by enoyl-CoA hydratase: RGQ30_04600, RGQ30_13930; 3-hydroxyacyl-CoA dehydrogenase / enoyl-CoA hydratase / 3-hydroxybutyryl-CoA epimerase: RGQ30_03970.
  (S)-3-Hydroxyisobutyrate <=> (S)-Methylmalonate semialdehyde. (S)-3-Hydroxyisobutyrate + NAD+ <=> (S)-Methylmalonate semialdehyde + NADH + H+ (R05066, EC 1.1.1.31). Catalysed by 3-hydroxyisobutyrate dehydrogenase: RGQ30_06090.
  3-Methylcrotonyl-CoA <=> 3-Hydroxyisovaleryl-CoA. 3-Hydroxyisovaleryl-CoA <=> 3-Methylcrotonyl-CoA + H2O (R04137, EC 4.2.1.17). Catalysed by enoyl-CoA hydratase: RGQ30_04600, RGQ30_13930; 3-hydroxyacyl-CoA dehydrogenase / enoyl-CoA hydratase / 3-hydroxybutyryl-CoA epimerase: RGQ30_03970.
  Acetoacetate <=> Acetoacetyl-CoA. Succinyl-CoA + Acetoacetate <=> Succinate + Acetoacetyl-CoA (R00410, EC 2.8.3.5). Catalysed by 3-oxoacid CoA-transferase subunit A: RGQ30_12560; 3-oxoacid CoA-transferase subunit B: RGQ30_12570.
  L-Valine <=> 3-Methyl-2-oxobutanoic acid. L-Valine + 2-Oxoglutarate <=> 3-Methyl-2-oxobutanoic acid + L-Glutamate (R01214, EC 2.6.1.42). Catalysed by branched-chain amino acid aminotransferase: RGQ30_26950.
  2-Methyl-3-oxopropanoate => Propanoyl-CoA. 2-Methyl-3-oxopropanoate + CoA + NAD+ <=> Propanoyl-CoA + CO2 + NADH + H+ (R00922, EC 1.2.1.27). Catalysed by malonate-semialdehyde dehydrogenase (acetylating) / methylmalonate-semialdehyde dehydrogenase: RGQ30_31520.
  L-Isoleucine <=> (S)-3-Methyl-2-oxopentanoic acid. L-Isoleucine + 2-Oxoglutarate <=> (S)-3-Methyl-2-oxopentanoic acid + L-Glutamate (R02199, EC 2.6.1.42). Catalysed by branched-chain amino acid aminotransferase: RGQ30_26950.

This pathway is Valine, leucine and isoleucine degradation - Limnobacter thiooxidans.
KEGG pathway lto00280
Class: Metabolism > Amino acid metabolism
